Organism: Pusillimonas noertemannii. Proteins placed by automatic annotation (unreviewed entries).

Sub-pathway: CMP-3-deoxy-D-manno-octulosonate from 3-deoxy-D-manno-octulosonate and CTP
Step 1 of 1: 3-deoxy-manno-octulosonate cytidylyltransferase (EC 2.7.7.38). Genes: kdsB (C7440_3238, A0A2U1CJ84)
  3-deoxy-alpha-D-manno-oct-2-ulosonate + CTP = CMP-3-deoxy-beta-D-manno-octulosonate + diphosphate [RHEA:23448]

Pathway: CMP-3-deoxy-D-manno-octulosonate biosynthesis (nucleotide-sugar biosynthesis) in Pusillimonas noertemannii.
